Gut microbiome atlas model msp_0226: Purine metabolism
Organism: Desulfovibrionaceae bacterium CIM:MAG 900 (metagenomic species pangenome msp_0226)
74 reactions.
The model file names no subsystems; reactions are grouped by the subsystem or pathway that their identifiers have in BiGG, VMH, KEGG or MetaCyc, so a group may be only a fragment of its pathway.

reaction | equation | compartment | EC | gene rule | PMID
rxn00062: ATP phosphohydrolase (protein-secreting) | H2O + ATP → ADP + Phosphate + H+ | cytosol | 3.6.1.3, 3.6.1.5, 3.6.1.8, 3.6.1.15, 3.6.3.1, 3.6.3.2, 3.6.3.3, 3.6.3.4, 3.6.3.5, 3.6.3.6, 3.6.3.7, 3.6.3.8, 3.6.3.9, 3.6.3.10, 3.6.3.11, 3.6.3.12, 3.6.3.14, 3.6.3.15, 3.6.3.16, 3.6.3.17, 3.6.3.18, 3.6.3.19, 3.6.3.20, 3.6.3.21, 3.6.3.22, 3.6.3.23, 3.6.3.24, 3.6.3.25, 3.6.3.26, 3.6.3.27, 3.6.3.28, 3.6.3.29, 3.6.3.30, 3.6.3.31, 3.6.3.32, 3.6.3.33, 3.6.3.34, 3.6.3.35, 3.6.3.36, 3.6.3.37, 3.6.3.38, 3.6.3.39, 3.6.3.40, 3.6.3.41, 3.6.3.42, 3.6.3.43, 3.6.3.44, 3.6.3.46, 3.6.3.47, 3.6.3.48, 3.6.3.49, 3.6.3.50, 3.6.3.51, 3.6.3.52, 3.6.3.53, 3.6.4.1, 3.6.4.2, 3.6.4.3, 3.6.4.4, 3.6.4.5, 3.6.4.6, 3.6.4.7, 3.6.4.8, 3.6.4.9, 3.6.4.10, 3.6.4.11, 3.6.1.- | - | -
rxn00063: ATP pyrophosphohydrolase | H2O + ATP → PPi + AMP | cytosol | 3.6.1.8 | - | -
rxn00065: ATP pyrophosphate-lyase (cyclizing) | ATP → PPi + cAMP | cytosol | 4.6.1.1 | - | -
rxn00140: Adenosine 3',5'-phosphate 5'-nucleotidohydrolase | H2O + cAMP → AMP | cytosol | 3.1.4.17 | - | -
rxn00097: ATP:AMP phosphotransferase | ATP + AMP ⇌ 2 ADP | cytosol | 2.7.4.3 | - | -
rxn00101: Urea amidohydrolase | H2O + 2 H+ + Urea → CO2 + 2 NH3 | cytosol | 3.5.1.5 | - | -
rxn00131: AMP phosphoribohydrolase | H2O + AMP ⇌ ribose-5-phosphate + Adenine | cytosol | 3.2.2.4 | - | -
rxn00139: AMP:pyrophosphate phosphoribosyltransferase | PRPP + Adenine → PPi + AMP | cytosol | 2.4.2.7, 2.4.2.8 | - | -
rxn00926: Adenine aminohydrolase | H2O + H+ + Adenine → NH3 + HYXN | cytosol | 3.5.4.2 | - | -
rxn00836: IMP:pyrophosphate phosphoribosyltransferase | PRPP + HYXN → PPi + IMP | cytosol | 2.4.2.8 | - | -
rxn00831: Inosine 5'-monophosphate phosphohydrolase | H2O + IMP → Phosphate + H+ + Inosine | cytosol | 3.1.3.5, 3.1.3.5 | - | -
rxn01299: Inosine ribohydrolase | H2O + Inosine ⇌ D-Ribose + HYXN | cytosol | 3.2.2.1, 3.2.2.2, 3.2.2.8 | - | -
rxn00927: Adenosine ribohydrolase | H2O + Adenosine ⇌ D-Ribose + Adenine | cytosol | 3.2.2.1, 3.2.2.7, 3.2.2.8 | - | -
rxn01226: Guanosine ribohydrolase | H2O + Guanosine ⇌ D-Ribose + Guanine | cytosol | 3.2.2.1, 3.2.2.8 | - | -
rxn01545: Xanthosine ribohydrolase | H2O + Xanthosine ⇌ D-Ribose + XAN | cytosol | 3.2.2.1, 3.2.2.8 | - | -
rxn01297: Xanthine:NAD+ oxidoreductase | H2O + NAD + HYXN ⇌ NADH + H+ + XAN | cytosol | 1.17.1.4, 1.1.1.204 | - | -
rxn01522: xanthine:NAD+ oxidoreductase | H2O + NAD + XAN → NADH + H+ + Urate | cytosol | 1.17.1.4, 1.1.1.204 | - | -
rxn01544: XMP:pyrophosphate phosphoribosyltransferase | PRPP + XAN → PPi + XMP | cytosol | 2.4.2.22, 2.4.2.8 | - | -
rxn00834: IMP:NAD+ oxidoreductase | H2O + NAD + IMP ⇌ NADH + H+ + XMP | cytosol | 1.1.1.205 | - | -
rxn00916: Xanthosine-5'-phosphate:ammonia ligase (AMP-forming) | ATP + NH3 + XMP ⇌ PPi + AMP + H+ + GMP | cytosol | 6.3.4.1, 6.3.5.2 | - | -
rxn00239: ATP:(d)GMP phosphotransferase | ATP + GMP ⇌ ADP + GDP | cytosol | 2.7.4.8 | - | -
rxn00913: Guanosine 5'-monophosphate phosphohydrolase | H2O + GMP → Phosphate + H+ + Guanosine | cytosol | 3.1.3.5, 3.1.3.5 | - | -
rxn01548: guanosine:orthophosphate ribosyltransferase | Phosphate + H+ + Guanosine ⇌ Guanine + Ribose 1-phosphate | cytosol | 2.4.2.1, 2.4.2.15 | - | -
rxn00915: GMP:pyrophosphate phosphoribosyltransferase | PRPP + Guanine → PPi + GMP | cytosol | 2.4.2.7, 2.4.2.8, 2.4.2.22 | - | -
rxn01225: Guanine aminohydrolase | H2O + H+ + Guanine → NH3 + XAN | cytosol | 3.5.4.3 | - | -
rxn01649: Xanthosine:orthophosphate ribosyltransferase | Phosphate + H+ + Xanthosine ⇌ XAN + Ribose 1-phosphate | cytosol | 2.4.2.1 | - | -
rxn01138: Adenosine:orthophosphate ribosyltransferase | Phosphate + H+ + Adenosine ⇌ Adenine + Ribose 1-phosphate | cytosol | 2.4.2.1 | - | -
rxn01859: Deoxyadenosine:orthophosphate ribosyltransferase | Phosphate + H+ + Deoxyadenosine ⇌ Adenine + deoxyribose-1-phosphate | cytosol | 2.4.2.1, 2.4.2.4 | - | -
rxn01446: Deoxyguanosine:orthophosphate ribosyltransferase | Phosphate + H+ + Deoxyguanosine ⇌ Guanine + deoxyribose-1-phosphate | cytosol | 2.4.2.1, 2.4.2.4 | - | -
rxn01985: Deoxyinosine:orthophosphate ribosyltransferase | Phosphate + H+ + Deoxyinosine ⇌ HYXN + deoxyribose-1-phosphate | cytosol | 2.4.2.1, 2.4.2.4 | - | -
rxn01358: inosine:orthophosphate ribosyltransferase | Phosphate + H+ + Inosine ⇌ HYXN + Ribose 1-phosphate | cytosol | 2.4.2.1, 2.4.2.15 | - | -
rxn00917: Xanthosine-5'-phosphate:L-glutamine amido-ligase (AMP-forming) | H2O + ATP + L-Glutamine + XMP → PPi + AMP + L-Glutamate + H+ + GMP | cytosol | 6.3.5.2 | - | -
rxn01961: Xanthosine 5'-phosphate phosphohydrolase | H2O + XMP → Phosphate + H+ + Xanthosine | cytosol | 3.1.3.5, 3.1.3.5 | - | -
rxn00832: IMP 1,2-hydrolase (decyclizing) | H2O + IMP ⇌ FAICAR | cytosol | 3.5.4.10 | - | -
rxn00838: IMP:L-aspartate ligase (GDP-forming) | GTP + L-Aspartate + IMP ⇌ Phosphate + GDP + 2 H+ + Adenylosuccinate | cytosol | 6.3.4.4 | - | -
rxn00800: N6-(1,2-Dicarboxyethyl)AMP AMP-lyase | Adenylosuccinate ⇌ AMP + Fumarate | cytosol | 4.3.2.2 | - | -
rxn03136: 1-(5'-Phosphoribosyl)-5-amino-4-(N-succinocarboxamide)-imidazole | SAICAR ⇌ Fumarate + AICAR | cytosol | 4.3.2.2 | - | -
rxn03137: 10-Formyltetrahydrofolate:5'-phosphoribosyl-5-amino-4- | 10-Formyltetrahydrofolate + AICAR → Tetrahydrofolate + FAICAR | cytosol | 2.1.2.3 | - | -
rxn00132: Adenosine 5'-monophosphate phosphohydrolase | H2O + AMP → Phosphate + H+ + Adenosine | cytosol | 3.1.3.5, 3.1.3.5 | - | -
rxn00134: ATP:adenosine 5'-phosphotransferase | ATP + Adenosine → ADP + AMP | cytosol | 2.7.1.20, 2.7.1.74 | - | -
rxn00237: ATP:nucleoside-diphosphate phosphatransferase | ATP + GDP ⇌ ADP + GTP | cytosol | 2.7.4.6 | - | -
rxn00238: ATP:nucleoside-diphosphate phosphatransferase | ATP + NDP ⇌ ADP + NTP | cytosol | 2.7.4.6 | - | -
rxn00301: Guanosine 5'-triphosphate pyrophosphohydrolase | H2O + GTP → PPi + GMP | cytosol | 3.6.1.8, 3.6.1.19 | - | -
rxn00303: ATP:GTP 3'-pyrophosphotransferase | ATP + GTP → AMP + Guanosine 5'-triphosphate,3'-diphosphate | cytosol | 2.7.6.5 | - | -
rxn02449: Guanosine 3'-diphosphate 5'-triphosphate 5'-phosphohydrolase | H2O + Guanosine 5'-triphosphate,3'-diphosphate → Phosphate + H+ + Guanosine 3',5'-bis(diphosphate) | cytosol | 3.6.1.11, 3.6.1.40 | - | -
rxn00304: GTP:pyruvate O2-phosphotransferase | GDP + Phosphoenolpyruvate → Pyruvate + GTP | cytosol | 2.7.1.40 | - | -
rxn00307: GTP pyrophosphate-lyase (cyclizing) | GTP → PPi + cGMP | cytosol | 4.6.1.1, 4.6.1.2 | - | -
rxn00359: 3'-Phosphoadenylylsulfate nucleotidohydrolase | H2O + 3-phosphoadenylylsulfate → Adenosine 3-5-bisphosphate + Sulfate + H+ | cytosol | 3.6.1.9, 3.6.2.2 | - | -
rxn00515: ATP:nucleoside-diphosphate phosphatransferase | ATP + IDP ⇌ ADP + ITP | cytosol | 2.7.4.6 | - | -
rxn00514: Inosine 5'-triphosphate pyrophosphohydrolase | H2O + ITP → PPi + IMP | cytosol | 3.6.1.8, 3.6.1.19 | - | -
rxn00775: ADPribose ribophosphohydrolase | H2O + ADPribose → AMP + ribose-5-phosphate | cytosol | 3.6.1.13 | - | -
rxn00790: 5-Phosphoribosylamine:pyrophosphate phosphoribosyltransferase | H2O + L-Glutamine + PRPP → PPi + L-Glutamate + 5-Phosphoribosylamine | cytosol | 2.4.2.14 | - | -
rxn02895: 5-Phospho-D-ribosylamine:glycine ligase (ADP-forming) | ATP + Glycine + 5-Phosphoribosylamine → ADP + Phosphate + H+ + GAR | cytosol | 6.3.4.13 | - | -
rxn03004: 10-Formyltetrahydrofolate:5'-phosphoribosylglycinamide | 10-Formyltetrahydrofolate + GAR → H+ + Tetrahydrofolate + N-Formyl-GAR | cytosol | 2.1.2.2 | - | -
rxn03084: 5'-Phosphoribosylformylglycinamide:L-glutamine amido-ligase | H2O + ATP + L-Glutamine + N-Formyl-GAR → ADP + Phosphate + L-Glutamate + H+ + 5'-Phosphoribosylformylglycinamidine | cytosol | 6.3.5.3 | - | -
rxn02937: 2-(Formamido)-N1-(5-phosphoribosyl)acetamidine cyclo-ligase | ATP + 5'-Phosphoribosylformylglycinamidine ⇌ ADP + Phosphate + H+ + AIR | cytosol | 6.3.3.1 | - | -
rxn01184: APS:ATP adenylyltransferase | ATP + APS → Sulfate + H+ + AppppA | cytosol | 2.7.7.53 | - | -
rxn00096: ADP:ATP adenylyltransferase | Phosphate + H+ + AppppA → ATP + ADP | cytosol | 2.7.7.53 | - | -
rxn01962: XTP pyrophosphohydrolase | H2O + XTP → PPi + XMP | cytosol | 3.6.1.19 | - | -
rxn02517: ATP:nucleoside-diphosphate phosphatransferase | ATP + dIDP ⇌ ADP + dITP | cytosol | 2.7.4.6 | - | -
rxn02518: 2'-Deoxyinosine-5'-triphosphate pyrophosphohydrolase | H2O + dITP → PPi + dIMP | cytosol | 3.6.1.19 | - | -
rxn03039: 1-(5'-Phosphoribosyl)-5-amino-4-imidazolecarboxamide:pyrophosphate | PRPP + 5-Amino-4-imidazolecarboxyamide → PPi + AICAR | cytosol | 2.4.2.7 | - | -
rxn03147: 1-(5-Phosphoribosyl)-5-amino-4-carboxyimidazole:L-aspartate ligase | ATP + L-Aspartate + 5'-Phosphoribosyl-4-carboxy-5-aminoimidazole → ADP + Phosphate + 2 H+ + SAICAR | cytosol | 6.3.2.6 | - | -
rxn05115: 5-carboxyamino-1-(5-phospho-D-ribosyl)imidazole carboxymutase | 5'-Phosphoribosyl-4-carboxy-5-aminoimidazole → H+ + 5-phosphoribosyl-5-carboxyaminoimidazole | cytosol | 5.4.99.18 | - | -
rxn05233: Ribonucleotide reductase: GDP | GDP + trdrd → H2O + dGDP + trdox | cytosol | 1.17.4.1 | - | -
rxn01353: ATP:nucleoside-diphosphate phosphatransferase | ATP + dGDP ⇌ ADP + dGTP | cytosol | 2.7.4.6 | - | -
rxn01351: 2'-Deoxyguanosine 5'-triphosphate pyrophosphohydrolase | H2O + dGTP → PPi + dGMP | cytosol | 3.6.1.19 | - | -
rxn01445: 2'-Deoxyguanosine 5'-monophosphate phosphohydrolase | H2O + dGMP → Phosphate + H+ + Deoxyguanosine | cytosol | 3.1.3.5, 3.1.3.5 | - | -
rxn01352: dGTP triphosphohydrolase | H+ + Deoxyguanosine + Triphosphate → H2O + dGTP | cytosol | 3.1.5.1 | - | -
rxn01509: ATP:(d)GMP phosphotransferase | ATP + dGMP ⇌ ADP + dGDP | cytosol | 2.7.4.12, 2.7.4.8 | - | -
rxn01354: dATP:pyruvate O2-phosphotransferase | Phosphoenolpyruvate + dGDP → Pyruvate + dGTP | cytosol | 2.7.1.40 | - | -
rxn05234: Ribonucleotide reductase: GTP | GTP + trdrd → H2O + dGTP + trdox | cytosol | 1.17.4.2 | - | -
rxn02102: (S)-Ureidoglycolate:NAD+ oxidoreductase | NADH + H+ + Oxalurate → NAD + Ureidoglycolate | cytosol | 1.1.1.154 | - | -
rxn02103: (S)-Ureidoglycolate:NADP+ oxidoreductase | NADP + Ureidoglycolate ⇌ NADPH + H+ + Oxalurate | cytosol | 1.1.1.154 | - | -